S-adenosylmethioninamine biosynthesis in Chionoecetes opilio

Class: Amine and polyamine biosynthesis. Proteins placed by automatic annotation (unreviewed entries).

Sub-pathway: S-adenosylmethioninamine from S-adenosyl-L-methionine
Step 1 of 1: adenosylmethionine decarboxylase (EC 4.1.1.50). Genes: SamDC_0 (GWK47_018570, A0A8J4XQQ0)
  S-adenosyl-L-methionine + H(+) = S-adenosyl 3-(methylsulfanyl)propylamine + CO2 [RHEA:15981]

Not placed at a step:
Other members. Genes: SamDC_1 (GWK47_034091, A0A8J5CPA2)
